A KEGG organism pathway
Organism: Campylobacter coli RM1875 (Prokaryotes > Bacteria > Campylobacterota > Campylobacter)
Projected from a reference pathway through KEGG orthologs, so not all of it need apply to this organism.

[Genes]
- YSQ_06245: alginate O-acetyltransferase [K19294]
- YSQ_05590: serine O-acetyltransferase [K00640; EC 2.3.1.30]

Name of this pathway: Exopolysaccharide biosynthesis - Campylobacter coli RM1875
KEGG pathway ccf00543
Class: Metabolism > Glycan biosynthesis and metabolism
